One subsystem of [Clostridium]_celerecrescens_strain_152B_SEED_model (LuisSoares/MMinte), a genome-scale metabolic model of Lacrimispora celerecrescens: 3 reactions and 8 genes.
The model file names no subsystems; reactions are grouped by the subsystem or pathway that their identifiers have in BiGG, VMH, KEGG or MetaCyc, so a group may be only a fragment of its pathway.

1. carbonate hydro lyase carbon dioxide forming, EC 4.2.1.1
   H+ + H2CO3 ⇌ H2O + CO2  (cytosol_0)
   Genes: (fig|29354.3.peg.1419 or fig|29354.3.peg.1097) or RefSeq.29354.3.JPME01000010.CDS.61686.62228.rev

2. ammonia NAD oxidoreductase, EC 1.7.1.10, 1.7.99.1
   H2O + NAD + NH3 ⇌ NADH + 2 H+ + Hydroxylamine  (cytosol_0)
   Genes: fig|29354.3.peg.1376 or RefSeq.29354.3.JPME01000038.CDS.11522.13114.rev or fig|29354.3.peg.4337 or RefSeq.29354.3.JPME01000010.CDS.3430.5061.rev

3. reduced ferredoxin:dinitrogen oxidoreductase (ATP-hydrolysing), EC 1.18.6.1
   16 H2O + 16 ATP + N2 + 8 Reducedferredoxin ⇌ 16 ADP + 16 Phosphate + 2 NH3 + 6 H+ + 8 Oxidizedferredoxin + H2  (cytosol_0)
   Genes: fig|29354.3.peg.1903

Subsystem: Nitrogen metabolism